S-adenosyl-L-methionine biosynthesis in Salinimonas iocasae

Class: Amino-acid biosynthesis. Proteins placed by automatic annotation (unreviewed entries).

Sub-pathway: S-adenosyl-L-methionine from L-methionine
Step 1 of 1: methionine adenosyltransferase (EC 2.5.1.6). Genes: metK (FBQ74_13790, A0A5B7YGS2)
  L-methionine + ATP + H2O = S-adenosyl-L-methionine + phosphate + diphosphate [RHEA:21080]
